ammonia assimilation cycle III

Organism: Listeria monocytogenes 10403S
Source: 10403s_RastCyc 1.0.2.1
This pathway was predicted computationally in this organism.

Identifier: AMMASSIM-PWY
Synonyms: ammonia assimilation III; GS/GOGAT pathway
Pathway class: Ammonia Assimilation
Sub-pathways: glutamate biosynthesis I; glutamine biosynthesis I
Evidence: computational

Reaction steps:
[glutamine biosynthesis I]
1. ammonia + L-glutamate + ATP => L-glutamine + ADP + phosphate (EC 6.3.1.2; GLUTAMINESYN-RXN)
   enzyme: Glutamine synthetase type I (EC 6.3.1.2), encoded by LMRG_00749
[glutamate biosynthesis I]
2. H+ + L-glutamine + 2-oxoglutarate + NADPH => 2 L-glutamate + NADP+ (EC 1.4.1.13; GLUTAMATESYN-RXN)
   enzyme: Glutamate synthase [NADPH] large chain (EC 1.4.1.13), encoded by LMRG_02537
   enzyme: Glutamate synthase [NADPH] small chain (EC 1.4.1.13), encoded by LMRG_02538

Genes (3): LMRG_00749, LMRG_02537, LMRG_02538
